A KEGG organism pathway
Organism: Methanogenic archaeon ISO4-H5 (Prokaryotes > Archaea > Thermoplasmatota > unclassified Thermoplasmata)
Projected from a reference pathway through KEGG orthologs, so not all of it need apply to this organism.

## Reactions
* CDP-choline + (FucNAc4N)1 (GalNAc)2 (Glc)1 (Rib-ol)1 (P)1 (PP-Und)1 => (Cho)1 (FucNAc4N)1 (GalNAc)2 (Glc)1 (Rib-ol)1 (P)2 (PP-Und)1. CDP-choline + G13199 <=> CMP + G13200 (R12821, EC 2.7.8.-). Catalysed by lipopolysaccharide cholinephosphotransferase: AR505_0558.

This pathway is Teichoic acid biosynthesis - Methanogenic archaeon ISO4-H5.
KEGG pathway marc00552
Class: Metabolism > Glycan biosynthesis and metabolism
